Mycolic acid biosynthesis in Saccharopolyspora elongata

Class: Lipid metabolism. Proteins placed by automatic annotation (unreviewed entries).

Member: enoyl-[acyl-carrier-protein] reductase (NADH) (EC 1.3.1.9). Genes: fabI (E1288_16865, A0A4R4Z3B4)
  a 2,3-saturated acyl-[ACP] + NAD(+) = a (2E)-enoyl-[ACP] + NADH + H(+) [RHEA:10240]
